Pathway: Viral life cycle - HIV-1 - Corynebacterium urealyticum DSM 7111
KEGG pathway cua03250
Organism: Corynebacterium urealyticum DSM 7111 (Prokaryotes > Bacteria > Actinomycetota > Corynebacterium)
Projected from a reference pathway through KEGG orthologs, so not all of it need apply to this organism.
Class: Genetic Information Processing > Information processing in viruses

Genes:
  ppiA (CU7111_0049): peptidyl-prolyl cis-trans isomerase [K03767; EC 5.2.1.8]
